EMBL GEMs Salinicoccus qingdaonensis CGMCC 1 8895: Phosphate and sulfur
Organism: Salinicoccus qingdaonensis CGMCC 1 8895
3 reactions and 2 genes.
The model file names no subsystems; reactions are grouped by the subsystem or pathway that their identifiers have in BiGG, VMH, KEGG or MetaCyc, so a group may be only a fragment of its pathway.

reaction | equation | compartment | EC | gene rule | PMID
FMN dependent monooxygenase  hexanesulfonate | O2 + Flavin mononucleotide reduced + Hexanesulfonate → FMN + H+ + H2O + Sulfite + Hexanal | cytosol | - | - | -
Sulfite reductase  NADPH2 | 4 H+ + 3 NADPH + Sulfite → 3 H2O + Hydrogen sulfide + 3 NADP+ | cytosol | 1.8.1.2 | WP_092984034.1 or WP_092984316.1 | -
FMN dependent monooxygenase  taurine | O2 + Taurine + Flavin mononucleotide reduced → FMN + H+ + H2O + Sulfite + Aminoacetaldehyde | cytosol | - | - | -